Organism: Mycoplana dimorpha. Proteins placed by automatic annotation (unreviewed entries).

Sub-pathway: lipid IV(A) from (3R)-3-hydroxytetradecanoyl-[acyl-carrier-protein] and UDP-N-acetyl-alpha-D-glucosamine
Step 1 of 6: acyl-[acyl-carrier-protein]--UDP-N-acetylglucosamine O-acyltransferase (EC 2.3.1.129). Genes: lpxA (C7449_104150, A0A2T5B7W6)
  a (3R)-hydroxyacyl-[ACP] + UDP-N-acetyl-alpha-D-glucosamine = a UDP-3-O-[(3R)-3-hydroxyacyl]-N-acetyl-alpha-D-glucosamine + holo-[ACP] [RHEA:67812]
Step 2 of 6: UDP-3-O-acyl-N-acetylglucosamine deacetylase (EC 3.5.1.108). Genes: lpxC (C7449_10893, A0A2T5AZ83)
  a UDP-3-O-[(3R)-3-hydroxyacyl]-N-acetyl-alpha-D-glucosamine + H2O = a UDP-3-O-[(3R)-3-hydroxyacyl]-alpha-D-glucosamine + acetate [RHEA:67816]
Step 6 of 6: tetraacyldisaccharide 4'-kinase (EC 2.7.1.130). Genes: lpxK (C7449_10158, A0A2T5BHC3)
  a lipid A disaccharide + ATP = a lipid IVA + ADP + H(+) [RHEA:67840]

Pathway: lipid IV(A) biosynthesis (glycolipid biosynthesis) in Mycoplana dimorpha.
